Protoheme degradation in Castor canadensis

Class: Porphyrin-containing compound metabolism. Proteins placed by automatic annotation (unreviewed entries).

Member: biliverdin reductase (EC 1.3.1.24). Genes: Blvra (A0A8B7U1M5)
  (4Z,15Z)-bilirubin IXalpha + NAD(+) = biliverdin IXalpha + NADH + H(+) [RHEA:15797]
  (4Z,15Z)-bilirubin IXalpha + NADP(+) = biliverdin IXalpha + NADPH + H(+) [RHEA:15793]
